Dimethylallyl diphosphate biosynthesis in Photorhabdus temperata J3

Class: Isoprenoid biosynthesis. Proteins placed by automatic annotation (unreviewed entries).

Sub-pathway: dimethylallyl diphosphate from (2E)-4-hydroxy-3-methylbutenyl diphosphate
Step 1 of 1: 4-hydroxy-3-methylbut-2-enyl diphosphate reductase (EC 1.17.7.4). Genes: ispH (O185_07815, U7R238)
  isopentenyl diphosphate + 2 oxidized [2Fe-2S]-[ferredoxin] + H2O = (2E)-4-hydroxy-3-methylbut-2-enyl diphosphate + 2 reduced [2Fe-2S]-[ferredoxin] + 2 H(+) [RHEA:24488]
  dimethylallyl diphosphate + 2 oxidized [2Fe-2S]-[ferredoxin] + H2O = (2E)-4-hydroxy-3-methylbut-2-enyl diphosphate + 2 reduced [2Fe-2S]-[ferredoxin] + 2 H(+) [RHEA:24825]

Sub-pathway: dimethylallyl diphosphate from isopentenyl diphosphate
Step 1 of 1: isopentenyl-diphosphate Delta-isomerase (EC 5.3.3.2). Genes: idi (O185_03175, U7R2Y1)
  isopentenyl diphosphate = dimethylallyl diphosphate [RHEA:23284]
